Coenzyme metabolism > iron-sulfur cluster assembly machinery > mitochondrial ISC system > transfer phase > scaffold protein (ISC-A)
Vaccinium macrocarpon, MapMan bin assignment (PLAZA 5.0)

Identifier: 7.11.2.2.1
Parent bin: Coenzyme metabolism > iron-sulfur cluster assembly machinery > mitochondrial ISC system > transfer phase

Genes assigned to this bin (1):
- vmacro10309
